AMP biosynthesis via salvage pathway in Tepidibacter thalassicus DSM 15285

Class: Purine metabolism. Proteins placed by automatic annotation (unreviewed entries).

Sub-pathway: AMP from ADP
Step 1 of 1: adenylate kinase (EC 2.7.4.3). Genes: adk (SAMN02744040_02016, A0A1M5T3F8)
  AMP + ATP = 2 ADP [RHEA:12973]

Sub-pathway: AMP from adenine
Step 1 of 1: adenine phosphoribosyltransferase (EC 2.4.2.7). Genes: apt (SAMN02744040_00982, A0A1M5QJP2)
  AMP + diphosphate = 5-phospho-alpha-D-ribose 1-diphosphate + adenine [RHEA:16609]
